EMBL GEMs Ventosimonas gracilis CV58: Nucleotide Salvage Pathway
Organism: Ventosimonas gracilis CV58
71 reactions and 32 genes.
The model file names no subsystems; reactions are grouped by the subsystem or pathway that their identifiers have in BiGG, VMH, KEGG or MetaCyc, so a group may be only a fragment of its pathway.

1. Adenylate kinase, EC 2.7.4.3
   AMP + ATP <=> 2 ADP  (cytosol)
   Genes: WP_068387138.1

2. Adenylate cyclase, EC 4.6.1.1
   ATP => CAMP + Diphosphate  (cytosol)

3. 3',5'-cyclic-nucleotide phosphodiesterase, EC 3.1.4.53
   CAMP + H2O => AMP + H+  (cytosol)
   Genes: WP_068392809.1

4. AMP nucleosidase, EC 3.2.2.4
   AMP + H2O => Adenine + Alpha-D-Ribose 5-phosphate  (cytosol)
   Genes: WP_068388344.1

5. Adenine deaminase, EC 3.5.4.2
   Adenine + H+ + H2O => Hypoxanthine + Ammonium  (cytosol)
   Genes: WP_068387727.1

6. Hypoxanthine phosphoribosyltransferase (Hypoxanthine), EC 2.4.2.8
   Hypoxanthine + 5-Phospho-alpha-D-ribose 1-diphosphate => IMP + Diphosphate  (cytosol)

7. 5'-nucleotidase (IMP), EC 3.1.3.5
   H2O + IMP => Inosine + Phosphate  (cytosol)
   Genes: WP_068392747.1

8. Insosine kinase, EC 2.7.1.73
   ATP + Inosine => ADP + H+ + IMP  (cytosol)

9. Adenine phosphoribosyltransferase, EC 2.4.2.8
   Adenine + 5-Phospho-alpha-D-ribose 1-diphosphate => AMP + Diphosphate  (cytosol)

10. Ap4A synthetase, EC 2.7.7
   2 ATP + H+ => P1,P4-Bis(5'-adenosyl) tetraphosphate + Diphosphate  (cytosol)

11. Ap4A hydrolase, EC 3.6.1.41
   P1,P4-Bis(5'-adenosyl) tetraphosphate + H2O => 2 ADP + 2 H+  (cytosol)
   Genes: WP_068390427.1

12. ATP amine hydrolysis (spontaneous), EC 3.5.4.18
   ATP + H+ + H2O => ITP + Ammonium  (cytosol)
   Genes: none (spontaneous)

13. Adentylate kinase (ITP)
   AMP + ITP <=> ADP + IDP  (cytosol)

14. Nucleoside-triphosphatase (ITP), EC 3.6.1.5
   H2O + ITP => H+ + IDP + Phosphate  (cytosol)
   Genes: WP_068391340.1

15. Nucleoside triphosphate pyrophosphorylase (itp), EC 3.6.1.8
   H2O + ITP => H+ + IMP + Diphosphate  (cytosol)
   Genes: WP_068387913.1

16. Cytosine deaminase, EC 3.5.4.1
   Cytosine + H+ + H2O => Ammonium + Uracil  (cytosol)
   Genes: WP_068386956.1 or WP_068391288.1

17. Dihydrouracil dehydrogenase (NAD), EC 1.3.1.1
   5,6-dihydrouracil + NAD+ <=> H+ + NADH + Uracil  (cytosol)

18. Uracil phosphoribosyltransferase, EC 2.4.2.9
   5-Phospho-alpha-D-ribose 1-diphosphate + Uracil => Diphosphate + UMP  (cytosol)
   Genes: WP_068389909.1

19. 5'-nucleotidase (UMP), EC 3.1.3.5
   H2O + UMP => Phosphate + Uridine  (cytosol)
   Genes: WP_068392747.1

20. Uridine kinase (GTP:Uridine), EC 2.7.1.48
   GTP + Uridine => GDP + H+ + UMP  (cytosol)

21. UMP kinase, EC 2.7.4.4
   ATP + UMP <=> ADP + UDP  (cytosol)
   Genes: WP_068389038.1 or WP_068390080.1

22. Cytidylate kinase (CMP), EC 2.7.4.25
   ATP + CMP <=> ADP + CDP  (cytosol)
   Genes: WP_068389038.1

23. Nucleoside-diphosphate kinase (ATP:CDP), EC 2.7.4.6
   ATP + CDP <=> ADP + CTP  (cytosol)
   Genes: WP_068386977.1

24. Nucleoside-triphosphatase (CTP), EC 3.6.1.5
   CTP + H2O => CDP + H+ + Phosphate  (cytosol)
   Genes: WP_068391340.1

25. Ribonucleoside-diphosphate reductase (CDP), EC 1.17.4.1
   CDP + Reduced thioredoxin => DCDP + H2O + Oxidized thioredoxin  (cytosol)
   Genes: WP_068388610.1 or (WP_068388820.1 and WP_068388824.1)

26. Cytidylate kinase (dCMP), EC 2.7.4.25
   ATP + DCMP <=> ADP + DCDP  (cytosol)
   Genes: WP_068389038.1

27. Nucleoside-diphosphate kinase (ATP:dCDP), EC 2.7.4.6
   ATP + DCDP <=> ADP + DCTP  (cytosol)
   Genes: WP_068386977.1

28. DCTP deaminase, EC 3.5.4.13
   DCTP + H+ + H2O => DUTP + Ammonium  (cytosol)
   Genes: WP_068391870.1

29. DUTP diphosphatase, EC 3.6.1.23
   DUTP + H2O => DUMP + H+ + Diphosphate  (cytosol)
   Genes: WP_068388171.1

30. Thymidylate synthase, EC 2.1.1.45
   DUMP + 5,10-Methylenetetrahydrofolate => 7,8-Dihydrofolate + DTMP  (cytosol)
   Genes: WP_068391378.1

31. DTMP kinase, EC 2.7.4.9
   ATP + DTMP <=> ADP + DTDP  (cytosol)
   Genes: WP_068391939.1

32. Nucleoside-diphosphate kinase (ATP:dTDP), EC 2.7.4.6
   ATP + DTDP <=> ADP + DTTP  (cytosol)
   Genes: WP_068386977.1

33. Nucleoside triphosphate pyrophosphorylase (dttp), EC 3.6.1.19
   DTTP + H2O => DTMP + H+ + Diphosphate  (cytosol)
   Genes: WP_079214104.1

34. 5'-nucleotidase (dTMP), EC 3.1.3.89
   DTMP + H2O => Phosphate + Thymidine  (cytosol)
   Genes: WP_068392747.1

35. Thymidine kinase (ATP:thymidine), EC 2.7.1.21
   ATP + Thymidine => ADP + DTMP + H+  (cytosol)

36. Nucleoside-diphosphate kinase (ATP:dUDP), EC 2.7.4.6
   ATP + DUDP <=> ADP + DUTP  (cytosol)
   Genes: WP_068386977.1

37. Nucleoside triphosphate pyrophosphorylase (dctp), EC 3.6.1.65
   DCTP + H2O => DCMP + H+ + Diphosphate  (cytosol)
   Genes: WP_079214104.1 or WP_079214119.1

38. 5'-nucleotidase (dCMP), EC 3.1.3.89
   DCMP + H2O => Deoxycytidine + Phosphate  (cytosol)
   Genes: WP_068392747.1

39. Nucleoside triphosphate pyrophosphorylase (ctp), EC 3.6.1.8
   CTP + H2O => CMP + H+ + Diphosphate  (cytosol)
   Genes: WP_079214104.1 or WP_079214119.1

40. Diguanylate cyclase
   2 GTP => 2 Diphosphate + Cyclic diguanosine monophosphate  (cytosol)
   Genes: WP_068388051.1 or WP_068389498.1 or WP_068390299.1 or WP_068390620.1 or WP_068393273.1

41. GTP amine hydrolysis (spontaneous)
   GTP + H+ + H2O => Ammonium + XTP  (cytosol)
   Genes: none (spontaneous)

42. Nucleoside triphosphate pyrophosphorylase (xtp), EC 3.6.1.66
   H2O + XTP => H+ + Diphosphate + Xanthosine 5'-phosphate  (cytosol)
   Genes: WP_068387913.1

43. 5'-nucleotidase (XMP), EC 3.1.3.5
   H2O + Xanthosine 5'-phosphate => Phosphate + Xanthosine  (cytosol)
   Genes: WP_068392747.1

44. Linear diguanylate phosphodiesterase
   H2O + 5-Phosphoguanylyl(3->5)guanosine => 2 GMP + H+  (cytosol)

45. Guanylate kinase (GMP:ATP), EC 2.7.4.8
   ATP + GMP <=> ADP + GDP  (cytosol)
   Genes: WP_068387791.1

46. 5'-nucleotidase (GMP), EC 3.1.3.5
   GMP + H2O => Guanosine + Phosphate  (cytosol)
   Genes: WP_068392747.1

47. Guanosine kinase, EC 2.7.1.73
   ATP + Guanosine => ADP + GMP + H+  (cytosol)

48. Purine-nucleoside phosphorylase (Guanosine), EC 2.4.2.15
   Guanosine + Phosphate <=> Guanine + Alpha-D-Ribose 1-phosphate  (cytosol)

49. Guanine deaminase, EC 3.5.4.3
   Guanine + H+ + H2O => Ammonium + Xanthine  (cytosol)
   Genes: WP_068392261.1

50. Xanthine phosphoribosyltransferase, EC 2.4.2.8
   5-Phospho-alpha-D-ribose 1-diphosphate + Xanthine => Diphosphate + Xanthosine 5'-phosphate  (cytosol)

51. Nucleoside-diphosphate kinase (ATP:GDP), EC 2.7.4.6
   ATP + GDP <=> ADP + GTP  (cytosol)
   Genes: WP_068386977.1

52. Nucleoside-diphosphate kinase (ATP:UDP), EC 2.7.4.6
   ATP + UDP <=> ADP + UTP  (cytosol)
   Genes: WP_068386977.1

53. Nucleoside triphosphate pyrophosphorylase (utp), EC 3.6.1.8
   H2O + UTP => H+ + Diphosphate + UMP  (cytosol)
   Genes: WP_079214104.1

54. Nicotinate-nucleotide adenylyltransferase, EC 2.7.7.18
   ATP + H+ + Nicotinate D-ribonucleotide <=> Deamino-NAD+ + Diphosphate  (cytosol)
   Genes: WP_068393242.1

55. 5'-nucleotidase (CMP), EC 3.1.3.91
   CMP + H2O => Cytidine + Phosphate  (cytosol)
   Genes: WP_068392747.1

56. Cytidine kinase (GTP), EC 2.7.1.48
   Cytidine + GTP => CMP + GDP + H+  (cytosol)

57. 5'-nucleotidase (AMP), EC 3.1.3.5
   AMP + H2O => Adenosine + Phosphate  (cytosol)
   Genes: WP_068392747.1

58. Nucleoside-triphosphatase (GTP), EC 3.6.5.6
   GTP + H2O => GDP + H+ + Phosphate  (cytosol)
   Genes: WP_068391340.1

59. Nucleoside triphosphate pyrophosphorylase (gtp), EC 3.6.1.8
   GTP + H2O => GMP + H+ + Diphosphate  (cytosol)
   Genes: WP_079214104.1 or WP_079214119.1

60. Nucleoside triphosphate pyrophosphorylase (atp), EC 3.6.1.8
   ATP + H2O => AMP + H+ + Diphosphate  (cytosol)
   Genes: WP_079214104.1

61. Ribonucleoside-diphosphate reductase (ADP), EC 1.17.4.1
   ADP + Reduced thioredoxin => DADP + H2O + Oxidized thioredoxin  (cytosol)
   Genes: WP_068388610.1 or (WP_068388820.1 and WP_068388824.1)

62. Deoxyadenylate kinase, EC 2.7.4.3
   ATP + DAMP <=> ADP + DADP  (cytosol)
   Genes: WP_068387138.1 or WP_068391159.1

63. Nucleoside-diphosphate kinase (ATP:dADP), EC 2.7.4.6
   ATP + DADP <=> ADP + DATP  (cytosol)
   Genes: WP_068386977.1

64. Nucleoside triphosphate pyrophosphorylase (datp), EC 3.6.1.19
   DATP + H2O => DAMP + H+ + Diphosphate  (cytosol)
   Genes: WP_079214104.1

65. 5'-nucleotidase (dAMP), EC 3.1.3.89
   DAMP + H2O => Deoxyadenosine + Phosphate  (cytosol)
   Genes: WP_068392747.1

66. Ribonucleoside-diphosphate reductase (GDP), EC 1.17.4.1
   GDP + Reduced thioredoxin => DGDP + H2O + Oxidized thioredoxin  (cytosol)
   Genes: WP_068388610.1 or (WP_068388820.1 and WP_068388824.1)

67. Deoxyguanylate kinase (dGMP:ATP), EC 2.7.4.8
   ATP + DGMP <=> ADP + DGDP  (cytosol)
   Genes: WP_068387791.1

68. Nucleoside-diphosphate kinase (ATP:dGDP), EC 2.7.4.6
   ATP + DGDP <=> ADP + DGTP  (cytosol)
   Genes: WP_068386977.1

69. Nucleoside triphosphate pyrophosphorylase (dgtp), EC 3.6.1.19
   DGTP + H2O => DGMP + H+ + Diphosphate  (cytosol)
   Genes: WP_079214104.1 or WP_079214119.1

70. 5'-nucleotidase (dGMP), EC 3.1.3.89
   DGMP + H2O => Deoxyguanosine + Phosphate  (cytosol)
   Genes: WP_068392747.1

71. Ribonucleoside-diphosphate reductase (UDP), EC 1.17.4.1
   Reduced thioredoxin + UDP => DUDP + H2O + Oxidized thioredoxin  (cytosol)
   Genes: WP_068388610.1 or (WP_068388820.1 and WP_068388824.1)